Organism: Canis lupus dingo. Proteins placed by automatic annotation (unreviewed entries).

Member: molybdopterin synthase (EC 2.8.1.12). Genes: MOCS2 (A0A8C0R6G6)
  2 [molybdopterin-synthase sulfur-carrier protein]-C-terminal-Gly-aminoethanethioate + cyclic pyranopterin phosphate + H2O = molybdopterin + 2 [molybdopterin-synthase sulfur-carrier protein]-C-terminal Gly-Gly + 2 H(+) [RHEA:26333]
Member: molybdopterin molybdotransferase (EC 2.10.1.1); molybdopterin adenylyltransferase (EC 2.7.7.75). Genes: GPHN (A0A8C0JZ18)
  adenylyl-molybdopterin + molybdate = Mo-molybdopterin + AMP + H(+) [RHEA:35047]
  molybdopterin + ATP + H(+) = adenylyl-molybdopterin + diphosphate [RHEA:31331]
Member: molybdopterin-synthase adenylyltransferase (EC 2.7.7.80); molybdopterin synthase sulfurtransferase (EC 2.8.1.11). Genes: MOCS3 (A0A8C0L179)
  [molybdopterin-synthase sulfur-carrier protein]-C-terminal Gly-Gly + ATP + H(+) = [molybdopterin-synthase sulfur-carrier protein]-C-terminal Gly-Gly-AMP + diphosphate [RHEA:43616]
  [molybdopterin-synthase sulfur-carrier protein]-C-terminal Gly-Gly-AMP + S-sulfanyl-L-cysteinyl-[cysteine desulfurase] + AH2 = [molybdopterin-synthase sulfur-carrier protein]-C-terminal-Gly-aminoethanethioate + L-cysteinyl-[cysteine desulfurase] + A + AMP + 2 H(+) [RHEA:48612]
Member: cyclic pyranopterin monophosphate synthase (EC 4.6.1.17); GTP 3',8-cyclase (EC 4.1.99.22). Genes: MOCS1 (A0A8C0K4X5)
  (8S)-3',8-cyclo-7,8-dihydroguanosine 5'-triphosphate = cyclic pyranopterin phosphate + diphosphate [RHEA:49580]
  GTP + AH2 + S-adenosyl-L-methionine = (8S)-3',8-cyclo-7,8-dihydroguanosine 5'-triphosphate + 5'-deoxyadenosine + L-methionine + A + H(+) [RHEA:49576]

Pathway: molybdopterin biosynthesis (cofactor biosynthesis) in Canis lupus dingo.
